One subsystem of AGORA2 Enterobacter cloacae ERR2221156, a genome-scale metabolic model of Enterobacter cloacae ERR2221156, version 2.01: 23 reactions and 26 genes.

1. Aminoacetone:Oxygen Oxidoreductase (Deaminating) (Flavin-Containing), EC 1.4.3.21, 1.4.3.4, 1.4.3.6
   ammonioacetone + Water + O2 => Hydrogen peroxide + methylglyoxal + Ammonium  (cytosol)
   Genes: ERR2221156.contigs.RAST.CDS.2703

2. aspartate kinase, irreversible
   L-aspartate + ATP => 4-Phospho-L-aspartate + ADP  (cytosol)
   Genes: ERR2221156.contigs.RAST.CDS.1420 or ERR2221156.contigs.RAST.CDS.2212 or ERR2221156.contigs.RAST.CDS.411

3. aspartate-semialdehyde dehydrogenase, EC 1.2.1.11
   L-Aspartate 4-semialdehyde + Nicotinamide adenine dinucleotide phosphate + hydrogenphosphate <=> 4-Phospho-L-aspartate + proton + Nicotinamide adenine dinucleotide phosphate - reduced  (cytosol)
   Genes: ERR2221156.contigs.RAST.CDS.1810

4. choline dehydrogenase, EC 1.1.1.-, 1.1.1.1
   Choline + Nicotinamide adenine dinucleotide => betaine aldehyde + proton + Nicotinamide adenine dinucleotide - reduced  (cytosol)
   Genes: ERR2221156.contigs.RAST.CDS.841

5. betaine-aldehyde dehydrogenase, EC 1.2.1.8
   betaine aldehyde + Water + Nicotinamide adenine dinucleotide => glycine betaine + 2 proton + Nicotinamide adenine dinucleotide - reduced  (cytosol)
   Genes: ERR2221156.contigs.RAST.CDS.842

6. betaine-aldehyde dehydrogenase, EC 1.2.1.8
   betaine aldehyde + Water + Nicotinamide adenine dinucleotide phosphate => glycine betaine + 2 proton + Nicotinamide adenine dinucleotide phosphate - reduced  (cytosol)
   Genes: ERR2221156.contigs.RAST.CDS.842

7. homoserine dehydrogenase (NADH), EC 1.1.1.3
   L-homoserine + Nicotinamide adenine dinucleotide <=> L-Aspartate 4-semialdehyde + proton + Nicotinamide adenine dinucleotide - reduced  (cytosol)
   Genes: ERR2221156.contigs.RAST.CDS.2212 or ERR2221156.contigs.RAST.CDS.411

8. homoserine dehydrogenase (NADPH), EC 1.1.1.3
   L-homoserine + Nicotinamide adenine dinucleotide phosphate <=> L-Aspartate 4-semialdehyde + proton + Nicotinamide adenine dinucleotide phosphate - reduced  (cytosol)
   Genes: ERR2221156.contigs.RAST.CDS.411 or ERR2221156.contigs.RAST.CDS.2212

9. homoserine kinase, EC 2.7.1.39
   ATP + L-homoserine => ADP + proton + O-phosphonato-L-homoserine(2-)  (cytosol)
   Genes: ERR2221156.contigs.RAST.CDS.2213

10. Threonine Synthase, EC 4.2.3.1
   Water + O-phosphonato-L-homoserine(2-) => hydrogenphosphate + L-threonine  (cytosol)
   Genes: ERR2221156.contigs.RAST.CDS.2214

11. Threonine aldolase
   L-threonine => Acetaldehyde + Glycine  (cytosol)
   Genes: ERR2221156.contigs.RAST.CDS.1242

12. glycine-cleavage complex, EC 1.4.4.2
   Glycine + proton + Lipoylprotein => S-Aminomethyldihydrolipoylprotein + Carbon dioxide  (cytosol)
   Genes: ERR2221156.contigs.RAST.CDS.4420

13. glycine cleavage complex, EC 2.1.2.10
   S-Aminomethyldihydrolipoylprotein + 5,6,7,8-Tetrahydrofolate => Dihydrolipolprotein + 5,10-Methylenetetrahydrofolate + Ammonium  (cytosol)
   Genes: ERR2221156.contigs.RAST.CDS.4421 and ERR2221156.contigs.RAST.CDS.4422

14. glycine-cleavage complex, EC 1.8.1.4
   Dihydrolipolprotein + Nicotinamide adenine dinucleotide => proton + Lipoylprotein + Nicotinamide adenine dinucleotide - reduced  (cytosol)
   Genes: ERR2221156.contigs.RAST.CDS.2313 or (ERR2221156.contigs.RAST.CDS.4420 and ERR2221156.contigs.RAST.CDS.4421) or unknown genes and ERR2221156.contigs.RAST.CDS.4421)

15. glycine C-acetyltransferase irreversible
   Acetyl-CoA + Glycine => L-2-amino-3-oxobutanoic acid + Coenzyme A  (cytosol)
   Genes: ERR2221156.contigs.RAST.CDS.1536

16. L-threonine dehydrogenase, EC 1.1.1.103
   Nicotinamide adenine dinucleotide + L-threonine => L-2-amino-3-oxobutanoic acid + proton + Nicotinamide adenine dinucleotide - reduced  (cytosol)
   Genes: ERR2221156.contigs.RAST.CDS.1537

17. L-Threonine Deaminase, EC 4.3.1.19
   L-threonine => 2-Oxobutanoate + Ammonium  (cytosol)
   Genes: ERR2221156.contigs.RAST.CDS.4655 or ERR2221156.contigs.RAST.CDS.511

18. 3-Phospho-D-glycerateNAD+ 2-oxidoreductase, EC 1.1.1.95
   3-Phospho-D-glycerate + Nicotinamide adenine dinucleotide <=> 3-phosphonatooxypyruvate(3-) + proton + Nicotinamide adenine dinucleotide - reduced  (cytosol)
   Genes: ERR2221156.contigs.RAST.CDS.4429 or ERR2221156.contigs.RAST.CDS.1744

19. Phosphoserine Transaminase, EC 2.6.1.52
   3-phosphonatooxypyruvate(3-) + L-glutamate => 2-Oxoglutarate + O-Phospho-L-serine  (cytosol)
   Genes: ERR2221156.contigs.RAST.CDS.2062

20. Phosphoserine Phosphatase (L-Serine), EC 3.1.3.3
   Water + O-Phospho-L-serine => hydrogenphosphate + L-serine  (cytosol)
   Genes: ERR2221156.contigs.RAST.CDS.1214 or ERR2221156.contigs.RAST.CDS.1880

21. glycine hydroxymethyltransferase
   L-serine + 5,6,7,8-Tetrahydrofolate => Glycine + Water + 5,10-Methylenetetrahydrofolate  (cytosol)
   Genes: ERR2221156.contigs.RAST.CDS.2846

22. serine-pyruvate aminotransferase, EC 2.6.1.51
   Pyruvate + L-serine <=> L-alanine + 3-hydroxypyruvate  (cytosol)
   Genes: ERR2221156.contigs.RAST.CDS.207 and ERR2221156.contigs.RAST.CDS.207

23. d_Serine deaminase, EC 4.3.1.18
   D-serine => Ammonium + Pyruvate  (cytosol)
   Genes: ERR2221156.contigs.RAST.CDS.1989

Subsystem: Glycine, serine, alanine, and threonine metabolism